D-alanine biosynthesis in Porphyromonas somerae

Class: Amino-acid biosynthesis. Proteins placed by automatic annotation (unreviewed entries).

Sub-pathway: D-alanine from L-alanine
Step 1 of 1: alanine racemase (EC 5.1.1.1). Genes: HMPREF3185_00493 (A0A134BCE9)
  L-alanine = D-alanine [RHEA:20249]
